Glycine biosynthesis in Antrihabitans cavernicola

Class: Amino-acid biosynthesis. Proteins placed by automatic annotation (unreviewed entries).

Sub-pathway: glycine from L-serine
Step 1 of 1: glycine hydroxymethyltransferase (EC 2.1.2.1). Genes: glyA (FOY51_24235, A0A5A7S570), glyA (FOY51_04845, A0A5A7SHE4)
  (6R)-5,10-methylene-5,6,7,8-tetrahydrofolate + glycine + H2O = (6S)-5,6,7,8-tetrahydrofolate + L-serine [RHEA:15481]
